Seita.1G209300 targets
Setaria italica, PlantRegMap

Method: promoter scan with the factor's binding motif, no further support

Genes with the motif in their promoter (656):
Seita.1G003700, Seita.1G007600, Seita.1G009200, Seita.1G013300, Seita.1G017300, Seita.1G017800, Seita.1G032200, Seita.1G044500, Seita.1G045000, Seita.1G045900, Seita.1G048500, Seita.1G055600, Seita.1G055700, Seita.1G061100, Seita.1G063100, Seita.1G069400, Seita.1G087300, Seita.1G088600, Seita.1G091900, Seita.1G098600, Seita.1G103300, Seita.1G103900, Seita.1G104400, Seita.1G111200, Seita.1G111300,
Seita.1G114000, Seita.1G119900, Seita.1G127200, Seita.1G128400, Seita.1G132700, Seita.1G134900, Seita.1G149300, Seita.1G156100, Seita.1G158100, Seita.1G160700, Seita.1G162900, Seita.1G171900, Seita.1G172700, Seita.1G173400, Seita.1G173600, Seita.1G211000, Seita.1G216300, Seita.1G220400, Seita.1G222300, Seita.1G229900, Seita.1G240000, Seita.1G251900, Seita.1G261100, Seita.1G263500, Seita.1G276900,
Seita.1G279000, Seita.1G280200, Seita.1G280600, Seita.1G281800, Seita.1G289900, Seita.1G292100, Seita.1G306500, Seita.1G328500, Seita.1G337200, Seita.1G338600, Seita.1G340400, Seita.1G340900, Seita.1G341100, Seita.1G346300, Seita.1G347600, Seita.1G351100, Seita.1G352800, Seita.1G353500, Seita.1G358100, Seita.1G372200, Seita.1G372900, Seita.1G375400, Seita.2G007200, Seita.2G014000, Seita.2G014200,
Seita.2G021000, Seita.2G037100, Seita.2G040400, Seita.2G052700, Seita.2G061100, Seita.2G062400, Seita.2G062600, Seita.2G062700, Seita.2G064300, Seita.2G083300, Seita.2G088000, Seita.2G090800, Seita.2G093300, Seita.2G093500, Seita.2G112700, Seita.2G120300, Seita.2G120400, Seita.2G122600, Seita.2G127800, Seita.2G128600, Seita.2G131900, Seita.2G140000, Seita.2G145600, Seita.2G154600, Seita.2G165400,
Seita.2G165600, Seita.2G182600, Seita.2G197600, Seita.2G198800, Seita.2G207500, Seita.2G209900, Seita.2G227200, Seita.2G230000, Seita.2G243200, Seita.2G243900, Seita.2G248000, Seita.2G260100, Seita.2G265200, Seita.2G267800, Seita.2G270500, Seita.2G270600, Seita.2G305700, Seita.2G310000, Seita.2G316900, Seita.2G317700, Seita.2G318300, Seita.2G318400, Seita.2G324100, Seita.2G333100, Seita.2G338500,
Seita.2G339200, Seita.2G346000, Seita.2G373200, Seita.2G394300, Seita.2G403400, Seita.2G406400, Seita.2G411500, Seita.2G416100, Seita.2G417200, Seita.2G417800, Seita.2G432600, Seita.2G440400, Seita.2G443800, Seita.2G444300, Seita.3G002400, Seita.3G003400, Seita.3G014200, Seita.3G016400, Seita.3G027400, Seita.3G037800, Seita.3G056300, Seita.3G073500, Seita.3G080000, Seita.3G084600, Seita.3G088300,
Seita.3G093600, Seita.3G096700, Seita.3G098300, Seita.3G101300, Seita.3G101400, Seita.3G105600, Seita.3G108800, Seita.3G109000, Seita.3G109900, Seita.3G111500, Seita.3G112000, Seita.3G119600, Seita.3G126500, Seita.3G130900, Seita.3G133800, Seita.3G140600, Seita.3G144800, Seita.3G160700, Seita.3G166200, Seita.3G180500, Seita.3G182900, Seita.3G183800, Seita.3G185900, Seita.3G190900, Seita.3G205500,
Seita.3G209900, Seita.3G213500, Seita.3G214200, Seita.3G216400, Seita.3G216800, Seita.3G217500, Seita.3G225100, Seita.3G229300, Seita.3G232800, Seita.3G237100, Seita.3G239900, Seita.3G242200, Seita.3G243100, Seita.3G250800, Seita.3G269400, Seita.3G271300, Seita.3G280500, Seita.3G283300, Seita.3G284200, Seita.3G296300, Seita.3G297000, Seita.3G300100, Seita.3G311700, Seita.3G320900, Seita.3G321000,
Seita.3G321800, Seita.3G324700, Seita.3G326600, Seita.3G330300, Seita.3G338200, Seita.3G338400, Seita.3G355400, Seita.3G376500, Seita.3G376600, Seita.3G378700, Seita.3G379200, Seita.3G387900, Seita.3G403800, Seita.4G016300, Seita.4G019500, Seita.4G025300, Seita.4G027500, Seita.4G033900, Seita.4G037100, Seita.4G040500, Seita.4G042000, Seita.4G045300, Seita.4G052600, Seita.4G054600, Seita.4G056800,
Seita.4G057400, Seita.4G062400, Seita.4G085500, Seita.4G092700, Seita.4G096500, Seita.4G100800, Seita.4G101800, Seita.4G115400, Seita.4G125500, Seita.4G131400, Seita.4G131700, Seita.4G139100, Seita.4G139700, Seita.4G141000, Seita.4G142600, Seita.4G146200, Seita.4G149400, Seita.4G160300, Seita.4G161800, Seita.4G162600, Seita.4G163500, Seita.4G171100, Seita.4G172100, Seita.4G183900, Seita.4G187100,
Seita.4G189300, Seita.4G190000, Seita.4G191700, Seita.4G192200, Seita.4G215300, Seita.4G217200, Seita.4G220200, Seita.4G225400, Seita.4G226000, Seita.4G229700, Seita.4G242200, Seita.4G257400, Seita.4G258000, Seita.4G272800, Seita.4G273600, Seita.4G282200, Seita.4G282300, Seita.4G289300, Seita.4G290100, Seita.5G001100, Seita.5G004600, Seita.5G012300, Seita.5G013100, Seita.5G024900, Seita.5G029800,
Seita.5G043500, Seita.5G047100, Seita.5G047500, Seita.5G052500, Seita.5G060000, Seita.5G064300, Seita.5G072400, Seita.5G073500, Seita.5G079500, Seita.5G081700, Seita.5G086600, Seita.5G088800, Seita.5G089200, Seita.5G094300, Seita.5G094600, Seita.5G108500, Seita.5G110700, Seita.5G111700, Seita.5G111800, Seita.5G120700, Seita.5G127400, Seita.5G134000, Seita.5G140000, Seita.5G150500, Seita.5G154800,
Seita.5G157900, Seita.5G160600, Seita.5G169500, Seita.5G172500, Seita.5G175900, Seita.5G185300, Seita.5G185800, Seita.5G197000, Seita.5G206400, Seita.5G213400, Seita.5G219200, Seita.5G225300, Seita.5G229900, Seita.5G237800, Seita.5G238100, Seita.5G246700, Seita.5G265000, Seita.5G272000, Seita.5G274600, Seita.5G300300, Seita.5G305400, Seita.5G306300, Seita.5G306400, Seita.5G310000, Seita.5G310300,
Seita.5G310400, Seita.5G311500, Seita.5G317900, Seita.5G322700, Seita.5G325400, Seita.5G329800, Seita.5G346100, Seita.5G349300, Seita.5G358600, Seita.5G361900, Seita.5G365000, Seita.5G365700, Seita.5G366700, Seita.5G377600, Seita.5G387200, Seita.5G405200, Seita.5G406300, Seita.5G406400, Seita.5G406500, Seita.5G417800, Seita.5G436600, Seita.5G436700, Seita.5G438000, Seita.5G444400, Seita.5G448200,
Seita.5G453400, Seita.5G457200, Seita.5G462800, Seita.5G463000, Seita.5G467600, Seita.5G470400, Seita.6G008200, Seita.6G013500, Seita.6G014600, Seita.6G016800, Seita.6G019600, Seita.6G021000, Seita.6G022000, Seita.6G023000, Seita.6G024700, Seita.6G026000, Seita.6G027800, Seita.6G029600, Seita.6G031700, Seita.6G041600, Seita.6G044900, Seita.6G046500, Seita.6G049000, Seita.6G049900, Seita.6G050500,
Seita.6G051800, Seita.6G058400, Seita.6G068600, Seita.6G069200, Seita.6G072300, Seita.6G074200, Seita.6G076300, Seita.6G076800, Seita.6G077000, Seita.6G081600, Seita.6G082800, Seita.6G086200, Seita.6G090500, Seita.6G101000, Seita.6G108500, Seita.6G117900, Seita.6G118200, Seita.6G123600, Seita.6G123700, Seita.6G138800, Seita.6G140400, Seita.6G147200, Seita.6G148000, Seita.6G152700, Seita.6G162800,
Seita.6G163300, Seita.6G171800, Seita.6G175300, Seita.6G175700, Seita.6G177900, Seita.6G178700, Seita.6G183300, Seita.6G188000, Seita.6G193400, Seita.6G195900, Seita.6G198500, Seita.6G199800, Seita.6G206100, Seita.6G208400, Seita.6G210700, Seita.6G214700, Seita.6G219800, Seita.6G232600, Seita.6G234400, Seita.6G243400, Seita.6G245900, Seita.6G247400, Seita.6G253500, Seita.6G255200, Seita.6G255300,
Seita.7G010900, Seita.7G021200, Seita.7G025700, Seita.7G026700, Seita.7G034100, Seita.7G036900, Seita.7G041400, Seita.7G042800, Seita.7G050000, Seita.7G057200, Seita.7G062700, Seita.7G064000, Seita.7G069900, Seita.7G073400, Seita.7G080100, Seita.7G085800, Seita.7G088400, Seita.7G093600, Seita.7G094600, Seita.7G102100, Seita.7G102600, Seita.7G104500, Seita.7G104600, Seita.7G108500, Seita.7G111500,
Seita.7G113400, Seita.7G113600, Seita.7G114300, Seita.7G117400, Seita.7G121600, Seita.7G122000, Seita.7G133600, Seita.7G137600, Seita.7G142600, Seita.7G147500, Seita.7G150600, Seita.7G154000, Seita.7G155600, Seita.7G172400, Seita.7G175700, Seita.7G179300, Seita.7G199600, Seita.7G211700, Seita.7G215800, Seita.7G217100, Seita.7G217200, Seita.7G219800, Seita.7G221200, Seita.7G221800, Seita.7G223000,
Seita.7G226000, Seita.7G229200, Seita.7G229800, Seita.7G234600, Seita.7G238200, Seita.7G238500, Seita.7G241000, Seita.7G252900, Seita.7G267300, Seita.7G271300, Seita.7G271500, Seita.7G281700, Seita.7G298900, Seita.7G310000, Seita.7G315800, Seita.7G317600, Seita.7G325800, Seita.7G332300, Seita.7G335600, Seita.8G013300, Seita.8G021200, Seita.8G039000, Seita.8G041600, Seita.8G041700, Seita.8G043300,
Seita.8G044100, Seita.8G046400, Seita.8G047200, Seita.8G052200, Seita.8G054100, Seita.8G056900, Seita.8G057900, Seita.8G079200, Seita.8G081500, Seita.8G087300, Seita.8G087400, Seita.8G098800, Seita.8G100900, Seita.8G102600, Seita.8G112300, Seita.8G116400, Seita.8G126400, Seita.8G127400, Seita.8G128300, Seita.8G128700, Seita.8G130400, Seita.8G134600, Seita.8G136800, Seita.8G136900, Seita.8G140600,
Seita.8G142400, Seita.8G144000, Seita.8G147600, Seita.8G148600, Seita.8G150900, Seita.8G158700, Seita.8G159000, Seita.8G168500, Seita.8G182200, Seita.8G192900, Seita.8G196500, Seita.8G196700, Seita.8G207700, Seita.8G208300, Seita.8G215900, Seita.8G217200, Seita.8G218300, Seita.8G224800, Seita.8G225000, Seita.8G229000, Seita.8G240100, Seita.8G249500, Seita.8G249800, Seita.9G003900, Seita.9G004000,
Seita.9G007700, Seita.9G008900, Seita.9G020100, Seita.9G025400, Seita.9G033900, Seita.9G036900, Seita.9G038000, Seita.9G039800, Seita.9G043500, Seita.9G044500, Seita.9G045300, Seita.9G059200, Seita.9G061500, Seita.9G063000, Seita.9G071200, Seita.9G125900, Seita.9G128000, Seita.9G128600, Seita.9G137000, Seita.9G147600, Seita.9G151700, Seita.9G153800, Seita.9G154100, Seita.9G159000, Seita.9G160700,
Seita.9G166300, Seita.9G166700, Seita.9G171800, Seita.9G185800, Seita.9G185900, Seita.9G189800, Seita.9G195500, Seita.9G195600, Seita.9G198600, Seita.9G211200, Seita.9G217200, Seita.9G218500, Seita.9G239600, Seita.9G245000, Seita.9G250000, Seita.9G254500, Seita.9G257700, Seita.9G258000, Seita.9G260400, Seita.9G261900, Seita.9G266400, Seita.9G276300, Seita.9G277300, Seita.9G278000, Seita.9G284500,
Seita.9G292400, Seita.9G305600, Seita.9G309900, Seita.9G311900, Seita.9G312500, Seita.9G327500, Seita.9G343300, Seita.9G355100, Seita.9G360400, Seita.9G364300, Seita.9G364900, Seita.9G370700, Seita.9G378900, Seita.9G383700, Seita.9G385500, Seita.9G386000, Seita.9G397800, Seita.9G397900, Seita.9G402200, Seita.9G414800, Seita.9G414900, Seita.9G415300, Seita.9G419800, Seita.9G425300, Seita.9G440200,
Seita.9G447500, Seita.9G455900, Seita.9G457000, Seita.9G457800, Seita.9G459400, Seita.9G461800, Seita.9G476200, Seita.9G477600, Seita.9G480600, Seita.9G480800, Seita.9G481600, Seita.9G491800, Seita.9G492700, Seita.9G492800, Seita.9G500300, Seita.9G501800, Seita.9G513200, Seita.9G526500, Seita.9G527800, Seita.9G530800, Seita.9G535300, Seita.9G539200, Seita.9G546700, Seita.9G550500, Seita.9G552400,
Seita.9G569300, Seita.9G572200, Seita.J002100, Seita.J007400, Seita.J011400, Seita.J016800
